A KEGG organism pathway
Organism: Thiorhodovibrio winogradskyi (Prokaryotes > Bacteria > other Gammaproteobacteria > Thiorhodovibrio)
Derived from the reference map by orthology, which does not show that the pathway is active here.

## Reaction sequence 1
1. alpha-D-Glucose => alpha-D-Glucose 6-phosphate. ATP + alpha-D-Glucose <=> ADP + alpha-D-Glucose 6-phosphate (R01786, EC 2.7.1.2). Catalysed by glucokinase: glk (Thiowin_00424).
2. alpha-D-Glucose 6-phosphate <=> D-Fructose 6-phosphate (R13199, EC 5.3.1.9). Catalysed by glucose-6-phosphate isomerase: pgi (Thiowin_00328).
3. D-Fructose 6-phosphate => D-Fructose 1,6-bisphosphate. ATP + D-Fructose 6-phosphate <=> ADP + D-Fructose 1,6-bisphosphate (R00756, EC 2.7.1.11). Catalysed by ATP-dependent phosphofructokinase / diphosphate-dependent phosphofructokinase: pfp (Thiowin_00343).
4. D-Fructose 1,6-bisphosphate <=> Glycerone phosphate + D-Glyceraldehyde 3-phosphate (R01068, EC 4.1.2.13). Catalysed by fructose-bisphosphate aldolase, class II: fbaA (Thiowin_04044).
5. Glycerone phosphate <=> D-Glyceraldehyde 3-phosphate. D-Glyceraldehyde 3-phosphate <=> Glycerone phosphate (R01015, EC 5.3.1.1). Catalysed by triosephosphate isomerase (TIM): tpiA (Thiowin_01864).
6. D-Glyceraldehyde 3-phosphate <=> 3-Phospho-D-glyceroyl phosphate. D-Glyceraldehyde 3-phosphate + Orthophosphate + NAD+ <=> 3-Phospho-D-glyceroyl phosphate + NADH + H+ (R01061, EC 1.2.1.12). Catalysed by glyceraldehyde 3-phosphate dehydrogenase (phosphorylating): gapA (Thiowin_04047).
7. 3-Phospho-D-glyceroyl phosphate <=> 3-Phospho-D-glycerate. ATP + 3-Phospho-D-glycerate <=> ADP + 3-Phospho-D-glyceroyl phosphate (R01512, EC 2.7.2.3). Catalysed by phosphoglycerate kinase: pgk (Thiowin_04046).
8. 3-Phospho-D-glycerate <=> 2-Phospho-D-glycerate. 2-Phospho-D-glycerate <=> 3-Phospho-D-glycerate (R01518, EC 5.4.2.12). Catalysed by 2,3-bisphosphoglycerate-independent phosphoglycerate mutase: gpmI (Thiowin_02269).
9. 2-Phospho-D-glycerate <=> Phosphoenolpyruvate. 2-Phospho-D-glycerate <=> Phosphoenolpyruvate + H2O (R00658, EC 4.2.1.11). Catalysed by enolase 1/2/3: eno (Thiowin_01247).
10. Phosphoenolpyruvate => Pyruvate. ATP + Pyruvate <=> ADP + Phosphoenolpyruvate (R00200, EC 2.7.1.40). Catalysed by pyruvate kinase: pyk (Thiowin_01228), pykA (Thiowin_04045).

## Reaction sequence 2
1. Oxaloacetate => Phosphoenolpyruvate. GTP + Oxaloacetate <=> GDP + Phosphoenolpyruvate + CO2 (R00431, EC 4.1.1.32). Catalysed by phosphoenolpyruvate carboxykinase (GTP): pckG (Thiowin_00974). Alternatively: ITP + Oxaloacetate <=> IDP + Phosphoenolpyruvate + CO2 (R00726, EC 4.1.1.32). Catalysed by phosphoenolpyruvate carboxykinase (GTP): pckG.
2. Phosphoenolpyruvate <=> 2-Phospho-D-glycerate. Reaction R00658 (eno), as in step 9 of reaction sequence 1.
3. 2-Phospho-D-glycerate <=> 3-Phospho-D-glycerate. Reaction R01518 (gpmI), as in step 8 of reaction sequence 1.
4. 3-Phospho-D-glycerate <=> 3-Phospho-D-glyceroyl phosphate. Reaction R01512 (pgk), as in step 7 of reaction sequence 1.
5. 3-Phospho-D-glyceroyl phosphate <=> D-Glyceraldehyde 3-phosphate. Reaction R01061 (gapA), as in step 6 of reaction sequence 1.
6. D-Glyceraldehyde 3-phosphate <=> Glycerone phosphate. Reaction R01015 (tpiA), as in step 5 of reaction sequence 1.
7. Glycerone phosphate + D-Glyceraldehyde 3-phosphate <=> D-Fructose 1,6-bisphosphate. Reaction R01068 (fbaA), as in step 4 of reaction sequence 1.
8. D-Fructose 1,6-bisphosphate => D-Fructose 6-phosphate. D-Fructose 1,6-bisphosphate + H2O <=> D-Fructose 6-phosphate + Orthophosphate (R00762, EC 3.1.3.11). Catalysed by fructose-1,6-bisphosphatase I: fbp (Thiowin_04261).

## Reaction sequence 3
1. Pyruvate + Thiamin diphosphate => 2-(alpha-Hydroxyethyl)thiamine diphosphate. Pyruvate + Thiamin diphosphate <=> 2-(alpha-Hydroxyethyl)thiamine diphosphate + CO2 (R00014, EC 1.2.4.1). Catalysed by pyruvate dehydrogenase E1 component: aceE (Thiowin_02973).
2. 2-(alpha-Hydroxyethyl)thiamine diphosphate + Enzyme N6-(lipoyl)lysine <=> [Dihydrolipoyllysine-residue acetyltransferase] S-acetyldihydrolipoyllysine + Thiamin diphosphate (R03270, EC 1.2.4.1). Catalysed by pyruvate dehydrogenase E1 component: aceE.
3. [Dihydrolipoyllysine-residue acetyltransferase] S-acetyldihydrolipoyllysine <=> Acetyl-CoA + Enzyme N6-(dihydrolipoyl)lysine. Acetyl-CoA + Enzyme N6-(dihydrolipoyl)lysine <=> CoA + [Dihydrolipoyllysine-residue acetyltransferase] S-acetyldihydrolipoyllysine (R02569, EC 2.3.1.12). Catalysed by pyruvate dehydrogenase E2 component (dihydrolipoyllysine-residue acetyltransferase): aceF_1 (Thiowin_02974).
- Alternative to steps 1-3: Pyruvate => Acetyl-CoA. Pyruvate + CoA + NAD+ <=> Acetyl-CoA + CO2 + NADH + H+ (R00209, EC 1.2.1.104). Catalysed by pyruvate dehydrogenase E1 component: aceE; dihydrolipoyl dehydrogenase: lpdA (Thiowin_02982), merA (Thiowin_03809); pyruvate dehydrogenase E2 component (dihydrolipoyllysine-residue acetyltransferase): aceF_1. Alternatively: 2 Reduced ferredoxin + Acetyl-CoA + CO2 + 2 H+ <=> 2 Oxidized ferredoxin + Pyruvate + CoA (R01196, EC 1.2.7.1, 1.2.7.11). Catalysed by pyruvate ferredoxin oxidoreductase beta subunit: porB_2 (Thiowin_01929); 2-oxoglutarate/2-oxoacid ferredoxin oxidoreductase subunit alpha: korA (Thiowin_00265); 2-oxoglutarate/2-oxoacid ferredoxin oxidoreductase subunit beta: korB (Thiowin_00266); pyruvate-ferredoxin/flavodoxin oxidoreductase: nifJ (Thiowin_02842). Alternatively: Pyruvate + CoA + Oxidized flavodoxin <=> Acetyl-CoA + CO2 + Reduced flavodoxin (R10866, EC 1.2.8.1). Catalysed by pyruvate-ferredoxin/flavodoxin oxidoreductase: nifJ.
4. Enzyme N6-(dihydrolipoyl)lysine <=> Enzyme N6-(lipoyl)lysine. Enzyme N6-(dihydrolipoyl)lysine + NAD+ <=> Enzyme N6-(lipoyl)lysine + NADH + H+ (R07618, EC 1.8.1.4). Catalysed by dihydrolipoyl dehydrogenase: lpdA, merA.

## Further reactions
- beta-D-Glucose => beta-D-Glucose 6-phosphate. ATP + beta-D-Glucose <=> ADP + beta-D-Glucose 6-phosphate (R01600, EC 2.7.1.2). Catalysed by glucokinase: glk.
- alpha-D-Glucose 6-phosphate <=> beta-D-Glucose 6-phosphate (R02739, EC 5.3.1.9). Catalysed by glucose-6-phosphate isomerase: pgi.
- alpha-D-Glucose 6-phosphate <=> beta-D-Fructose 6-phosphate (R02740, EC 5.3.1.9). Catalysed by glucose-6-phosphate isomerase: pgi.
- D-Fructose 6-phosphate <=> D-Fructose 1,6-bisphosphate. Diphosphate + D-Fructose 6-phosphate <=> Orthophosphate + D-Fructose 1,6-bisphosphate (R00764, EC 2.7.1.90). Catalysed by ATP-dependent phosphofructokinase / diphosphate-dependent phosphofructokinase: pfp.
- Pyruvate <=> Phosphoenolpyruvate. ATP + Pyruvate + H2O <=> AMP + Phosphoenolpyruvate + Orthophosphate (R00199, EC 2.7.9.2). Catalysed by pyruvate, water dikinase: ppsA_1 (Thiowin_03492), ppsA_2 (Thiowin_04722).
- Pyruvate <=> Phosphoenolpyruvate. ATP + Pyruvate + Orthophosphate <=> AMP + Phosphoenolpyruvate + Diphosphate (R00206, EC 2.7.9.1). Catalysed by pyruvate, orthophosphate dikinase: ppdK (Thiowin_01234).
- Acetate => Acetyl-CoA. ATP + Acetate + CoA <=> AMP + Diphosphate + Acetyl-CoA (R00235, EC 6.2.1.1). Catalysed by acetyl-CoA synthetase: acsA_2 (Thiowin_02135).
- D-Glucose 1-phosphate <=> alpha-D-Glucose 6-phosphate (R00959, EC 5.4.2.2). Catalysed by phosphoglucomutase: pgm (Thiowin_04772); phosphomannomutase / phosphoglucomutase: algC (Thiowin_01166).

The pathway described above: Glycolysis / Gluconeogenesis - Thiorhodovibrio winogradskyi
KEGG pathway twg00010
Class: Metabolism > Carbohydrate metabolism

## Modules complete in this genome
- Glycolysis, core module involving three-carbon compounds (M00002)
- Gluconeogenesis, oxaloacetate => fructose-6P (M00003)
- Glycolysis (Embden-Meyerhof pathway), glucose => pyruvate (M00001)
- Pyruvate oxidation, pyruvate => acetyl-CoA (M00307)
